Two-component system - Kerstersia gyiorum
KEGG pathway kgy02020
Organism: Kerstersia gyiorum (Prokaryotes > Bacteria > Betaproteobacteria > Kerstersia)
Projected from a reference pathway through KEGG orthologs, so not all of it need apply to this organism.
Class: Environmental Information Processing > Signal transduction

Interactions and regulation (reference wiring, genes placed by orthology)
Key: -> activation, -| inhibition, => induced expression, =| repressed expression, --- binding, -+- dissociation, ..> indirect effect, -/- lost interaction, ... state change.
Orthophosphate is linked to phoR/EHF36_09135 [phoR] (relation type not given)
phoR/EHF36_09135 [phoR] -> phoB (phosphorylation)
Potassium cation is linked to EHF36_14045 [envZ]/EHF36_02975 [envZ] (relation type not given)
EHF36_14045 [envZ]/EHF36_02975 [envZ] -> ompR/EHF36_02980 [ompR] (phosphorylation)
EHF36_10885 [cpxR] => EHF36_13740 [degP]
D-Glucose is linked to EHF36_14670 [rcsC]/EHF36_14680 [rcsC] (relation type not given)
Copper is linked to EHF36_01750 [cusS] (relation type not given)
EHF36_01750 [cusS] -> EHF36_01745 [cusR] (phosphorylation)
EHF36_12005 [baeR] =| mdtA; EHF36_00815 [mdtB]; EHF36_00810 [mdtC]; EHF36_11505 [smeA]; EHF36_11510 [smeB]; EHF36_11515 [smeC]
Potassium cation -> EHF36_04215 [kdpD]
EHF36_04215 [kdpD] -> EHF36_04220 [kdpE] (phosphorylation)
EHF36_04220 [kdpE] => kdpA; kdpB; kdpC
EHF36_03310 [tctE] -> EHF36_03315 [tctD] (phosphorylation)
EHF36_03315 [tctD] => EHF36_00635 [tctA] group (EHF36_00635 [tctA], EHF36_01625 [tctA], EHF36_17130 [tctA], EHF36_00525 [tctA], EHF36_05530 [tctA]); EHF36_00520 [tctB] group (EHF36_00520 [tctB], EHF36_17135 [tctB], EHF36_00640 [tctB], EHF36_01620 [tctB]); EHF36_00515 [tctC]/EHF36_01615 [tctC]/EHF36_17140 [tctC]
EHF36_08525 [glnD] -> EHF36_08980 [glnB]
EHF36_08980 [glnB] -> EHF36_08400 [glnL]
EHF36_08400 [glnL] -> ntrC (phosphorylation)
ntrC => EHF36_02740 [glnA]
Nitrogen is linked to EHF36_08400 [glnL] and EHF36_01175 [ntrY] (relation type not given)
EHF36_01175 [ntrY] -> EHF36_01180 [ntrX] (phosphorylation)
Succinate/(S)-Malate/L-Aspartate is linked to EHF36_09185 [dctB] (relation type not given)
EHF36_09185 [dctB] -> EHF36_09190 [dctD] (phosphorylation)
EHF36_09190 [dctD] => EHF36_09180 [dctA]
the complex of cheA + EHF36_04450 [aer]/EHF36_04330 [tsr]/EHF36_04445 [tsr] + EHF36_04325 [cheW] -> cheY; EHF36_04345 [cheB] (phosphorylation)
EHF36_04345 [cheB] -| EHF36_04450 [aer]/EHF36_04330 [tsr]/EHF36_04445 [tsr] (demethylation)
EHF36_04335 [cheR] -> EHF36_04450 [aer]/EHF36_04330 [tsr]/EHF36_04445 [tsr] (methylation)
Succinate/Fumarate is linked to EHF36_08340 [dctS] (relation type not given)
EHF36_08340 [dctS] -> EHF36_08345 [dctR] (phosphorylation)
EHF36_08345 [dctR] => EHF36_08335 [dctP]/EHF36_00210 [dctP]; EHF36_08330 [dctQ]; EHF36_08325 [dctM] group (EHF36_08325 [dctM], EHF36_09010 [dctM], EHF36_09705 [dctM], EHF36_02540 [dctM], EHF36_11330 [dctM], EHF36_03240 [dctM], EHF36_16070 [dctM], EHF36_12580 [dctM])
rpoN => EHF36_15285 [aauS]
EHF36_15285 [aauS] -> EHF36_15280 [aauR] (phosphorylation)
EHF36_15280 [aauR] => EHF36_00700 [gltL]; EHF36_00695 [gltK]; EHF36_00690 [gltJ]; EHF36_00685 [gltI]
L-Glutamate is linked to EHF36_15285 [aauS] (relation type not given)
flgM -| EHF36_04525 [fliA]

Genes
EHF36_09135: DUF3329 domain-containing protein [K07636; EC 2.7.13.3]
phoR (EHF36_15350): phosphate regulon sensor histidine kinase PhoR [K07636; EC 2.7.13.3]
phoB (EHF36_15345): phosphate regulon transcriptional regulatory protein PhoB [K07657]
pstS (EHF36_11650): phosphate ABC transporter substrate-binding protein PstS [K02040]
EHF36_14045: HAMP domain-containing protein [K07638; EC 2.7.13.3]
EHF36_02975: HAMP domain-containing protein [K07638; EC 2.7.13.3]
ompR (EHF36_14040): two-component system response regulator OmpR [K07659]
EHF36_02980: response regulator [K07659]
EHF36_10885: DNA-binding response regulator [K07662]
EHF36_13740: DegQ family serine endoprotease [K04771; EC 3.4.21.107]
EHF36_12005: response regulator [K07664]
mdtA (EHF36_00820): MdtA/MuxA family multidrug efflux RND transporter periplasmic adaptor subunit [K07799]
EHF36_00815: multidrug efflux RND transporter permease subunit [K07788]
EHF36_00810: acriflavine resistance protein B [K07789]
EHF36_11505: efflux RND transporter periplasmic adaptor subunit [K18321]
EHF36_11510: efflux RND transporter permease subunit [K18322]
EHF36_11515: efflux transporter outer membrane subunit [K18323]
EHF36_01750: HAMP domain-containing protein [K07644; EC 2.7.13.3]
EHF36_01745: response regulator [K07665]
flhD (EHF36_04300): flagellar transcriptional regulator FlhD [K02403]
flhC (EHF36_04305): flagellar transcriptional regulator FlhC [K02402]
EHF36_04265: FliC/FljB family flagellin [K02406]
EHF36_04525: RNA polymerase sigma factor FliA [K02405]
motA (EHF36_04310): flagellar motor stator protein MotA [K02556]
EHF36_04215: sensor histidine kinase KdpD [K07646; EC 2.7.13.3]
EHF36_04220: DNA-binding response regulator [K07667]
kdpA (EHF36_04200): potassium-transporting ATPase subunit KdpA [K01546]
kdpB (EHF36_04205): K(+)-transporting ATPase subunit B [K01547; EC 7.2.2.6]
kdpC (EHF36_04210): potassium-transporting ATPase subunit KdpC [K01548]
EHF36_03310: extracellular solute-binding protein [K07649; EC 2.7.13.3]
EHF36_03315: DNA-binding response regulator [K07774]
EHF36_00635: Tricarboxylate transporter family protein [K07793]
EHF36_01625: C4-dicarboxylate ABC transporter permease [K07793]
EHF36_17130: C4-dicarboxylate ABC transporter permease [K07793]
EHF36_00525: tripartite tricarboxylate transporter permease [K07793]
EHF36_05530: hypothetical protein [K07793]
EHF36_00520: tripartite tricarboxylate transporter TctB family protein [K07794]
EHF36_17135: tripartite tricarboxylate transporter TctB family protein [K07794]
EHF36_00640: hypothetical protein [K07794]
EHF36_01620: hypothetical protein [K07794]
EHF36_00515: tripartite tricarboxylate transporter substrate binding protein [K07795]
EHF36_01615: tripartite tricarboxylate transporter substrate binding protein [K07795]
EHF36_17140: tripartite tricarboxylate transporter substrate binding protein [K07795]
dnaA (EHF36_00140): chromosomal replication initiator protein DnaA [K02313]
EHF36_13710: TonB-dependent siderophore receptor [K19611]
EHF36_14925: TonB-dependent siderophore receptor [K19611]
EHF36_02345: TonB-dependent siderophore receptor [K19611]
EHF36_08530: TonB-dependent receptor [K19611]
EHF36_04225: histidine kinase [K07675; EC 2.7.13.3]
EHF36_14670: sensor histidine kinase [K07677; EC 2.7.13.3]
EHF36_14680: sensor histidine kinase [K07677; EC 2.7.13.3]
EHF36_14675: response regulator [K07687]
EHF36_06245: DNA-binding response regulator [K07688]
EHF36_16755: fatty acid desaturase [K10255; EC 1.14.19.23, 1.14.19.45]
EHF36_07455: Flp family type IVb pilin [K02651]
cpaB (EHF36_05595): Flp pilus assembly protein CpaB [K02279]
cpaB (EHF36_07475): Flp pilus assembly protein CpaB [K02279]
EHF36_05600: secretion protein [K02280]
EHF36_07480: type II and III secretion system protein family protein [K02280]
EHF36_07485: pilus assembly protein CpaE [K02282]
EHF36_05605: FHA domain-containing protein [K02283; EC 7.4.2.8]
EHF36_07490: CpaF family protein [K02283; EC 7.4.2.8]
EHF36_05610: pilus assembly protein [K12510]
EHF36_07495: type II secretion protein F [K12510]
EHF36_05615: type II secretion system F family protein [K12511]
EHF36_07500: type II secretion system F family protein [K12511]
EHF36_07515: hypothetical protein [K27080]
EHF36_08525: [protein-PII] uridylyltransferase [K00990; EC 2.7.7.59]
EHF36_08980: P-II family nitrogen regulator [K04751]
EHF36_08400: PAS domain-containing protein [K07708; EC 2.7.13.3]
ntrC (EHF36_08405): nitrogen regulation protein NR(I) [K07712]
EHF36_02740: glutamine synthetase [K01915; EC 6.3.1.2]
EHF36_01175: HAMP domain-containing protein [K13598; EC 2.7.13.3]
EHF36_01180: response regulator [K13599]
EHF36_14800: short-chain fatty acid transporter [K02106]
EHF36_09940: acetyl-CoA C-acetyltransferase [K00626; EC 2.3.1.9]
EHF36_02280: acetyl-CoA C-acetyltransferase [K00626; EC 2.3.1.9]
EHF36_07865: thiolase domain-containing protein [K00626; EC 2.3.1.9]
EHF36_03770: thiolase domain-containing protein [K00626; EC 2.3.1.9]
EHF36_09185: sensor histidine kinase [K10125; EC 2.7.13.3]
EHF36_09190: sigma-54-dependent Fis family transcriptional regulator [K10126]
EHF36_09180: dicarboxylate/amino acid:cation symporter [K11103]
rpoN (EHF36_00550): RNA polymerase sigma-54 factor [K03092]
EHF36_04335: methyltransferase domain-containing protein [K00575; EC 2.1.1.80]
EHF36_04330: HAMP domain-containing protein [K05874]
EHF36_04445: HAMP domain-containing protein [K05874]
EHF36_04450: PAS domain S-box protein [K03776]
EHF36_04325: chemotaxis protein CheW [K03408]
cheA (EHF36_04320): chemotaxis protein CheA [K03407; EC 2.7.13.3]
cheY (EHF36_04350): chemotaxis protein CheY [K03413]
EHF36_04345: chemotaxis response regulator protein-glutamate methylesterase [K03412; EC 3.1.1.61, 3.5.1.44]
EHF36_08340: PAS domain S-box protein [K11711; EC 2.7.13.3]
EHF36_08345: DNA-binding response regulator [K11712]
EHF36_08335: DctP family TRAP transporter solute-binding subunit [K11688]
EHF36_00210: TRAP transporter substrate-binding protein [K11688]
EHF36_08330: TRAP transporter small permease [K11689]
EHF36_08325: TRAP transporter large permease subunit [K11690]
EHF36_09010: TRAP transporter large permease [K11690]
EHF36_09705: TRAP transporter large permease [K11690]
EHF36_02540: TRAP transporter large permease subunit [K11690]
EHF36_11330: TRAP transporter large permease [K11690]
EHF36_03240: TRAP transporter large permease [K11690]
EHF36_16070: TRAP transporter large permease [K11690]
EHF36_12580: TRAP transporter large permease subunit [K11690]
EHF36_08310: DNA-binding response regulator [K14987]
EHF36_15285: sensor histidine kinase [K17060; EC 2.7.13.3]
EHF36_15280: sigma-54-dependent Fis family transcriptional regulator [K17061]
EHF36_00700: amino acid ABC transporter ATP-binding protein [K10004; EC 7.4.2.1]
EHF36_00695: amino acid ABC transporter permease [K10002]
EHF36_00690: amino acid ABC transporter permease [K10003]
EHF36_00685: amino acid ABC transporter substrate-binding protein [K10001]
EHF36_07820: glutaminase [K01425; EC 3.5.1.2]
EHF36_09505: cytochrome ubiquinol oxidase subunit I [K00425; EC 7.1.1.7]
EHF36_05790: cytochrome bd-I ubiquinol oxidase subunit CydA [K00425; EC 7.1.1.7]
EHF36_14985: cytochrome bd-I ubiquinol oxidase subunit CydA [K00425; EC 7.1.1.7]
EHF36_02965: cytochrome ubiquinol oxidase subunit I [K00425; EC 7.1.1.7]
cydB (EHF36_05795): cytochrome d ubiquinol oxidase subunit II [K00426; EC 7.1.1.7]
cydB (EHF36_14980): cytochrome d ubiquinol oxidase subunit II [K00426; EC 7.1.1.7]
EHF36_02970: cytochrome d ubiquinol oxidase subunit II [K00426; EC 7.1.1.7]
cydX (EHF36_14975): cytochrome bd-I oxidase subunit CydX [K00424; EC 7.1.1.7]
EHF36_17000: TolC family protein [K12340]
EHF36_09390: hypothetical protein [K01991]
EHF36_06670: low molecular weight phosphotyrosine protein phosphatase [K25307; EC 3.1.3.48]
EHF36_09365: low molecular weight phosphotyrosine protein phosphatase [K25307; EC 3.1.3.48]
EHF36_09385: polysaccharide biosynthesis tyrosine autokinase [K16692; EC 2.7.10.3]
EHF36_03575: sigma-70 family RNA polymerase sigma factor [K23514]
EHF36_00095: DUF4880 domain-containing protein [K07165]
EHF36_13505: DUF4880 domain-containing protein [K07165]
EHF36_13650: DUF4880 domain-containing protein [K07165]
EHF36_06300: DUF4974 domain-containing protein [K07165]
EHF36_15090: DUF4880 domain-containing protein [K07165]
EHF36_15200: DUF4880 domain-containing protein [K07165]
EHF36_15590: DUF4880 domain-containing protein [K07165]
EHF36_11765: DUF4880 domain-containing protein [K07165]
EHF36_03560: DUF4880 domain-containing protein [K07165]
EHF36_16275: DUF4880 domain-containing protein [K07165]
EHF36_03580: DUF4880 domain-containing protein [K07165]
EHF36_16660: FecR family protein [K07165]
EHF36_12810: iron dicitrate transport regulator FecR [K07165]
EHF36_12895: FecR family protein [K07165]
EHF36_17065: DUF4880 domain-containing protein [K07165]
EHF36_05155: DUF4880 domain-containing protein [K07165]
EHF36_11235: DUF4880 domain-containing protein [K07165]
EHF36_02365: FecR family protein [K07165]
flgM (EHF36_04380): flagellar biosynthesis anti-sigma factor FlgM [K02398]
